Isoleucine, leucine, valine biosynthesis in Aerosticca soli Dysh456

Genome GCF_003967035.1 (Gammaproteobacteria); 11 of 11 orthologous groups present.

- IlvA, Threonine deaminase (COG1171; EC 4.3.1.19): ALSL_RS01465 (WP_231700261.1, 313 aa), ALSL_RS01575 (WP_126539962.1, 523 aa)
  L-threonine = 2-oxobutanoate + NH4(+)
- IlvB, Acetolactate synthase large subunit (COG0028; EC 2.2.1.6): ALSL_RS01585 (WP_126536020.1, 621 aa), ALSL_RS07955 (WP_126538072.1, 598 aa)
  2 pyruvate + H(+) = (2S)-2-acetolactate + CO2
- IlvH, Acetolactate synthase small subunit (COG0440; EC 2.2.1.6): ALSL_RS01580 (WP_126536018.1, 83 aa)
  2 pyruvate + H(+) = (2S)-2-acetolactate + CO2
- IlvC, Ketol-acid reductoisomerase (COG0059; EC 1.1.1.86): ALSL_RS01590 (WP_126536022.1, 336 aa)
  (1) (2R)-2,3-dihydroxy-3-methylbutanoate + NADP(+) = (2S)-2-acetolactate + NADPH + H(+). (2) (2R,3R)-2,3-dihydroxy-3-methylpentanoate + NADP(+) = (S)-2-ethyl-2-hydroxy-3-oxobutanoate + NADPH + H(+)
- IlvD, Dihydroxyacid dehydratase (COG0129; EC 4.2.1.9): ALSL_RS01595 (WP_126536024.1, 571 aa), ALSL_RS12865 (WP_126539670.1, 607 aa)
  (2R)-2,3-dihydroxy-3-methylbutanoate = 3-methyl-2-oxobutanoate + H2O
- LeuA, Isopropylmalate synthase (COG0119; EC 2.3.3.13): ALSL_RS01620 (WP_126536034.1, 550 aa), ALSL_RS04325 (WP_126536781.1, 352 aa), ALSL_RS05360 (WP_126537152.1, 347 aa), ALSL_RS06045 (WP_126537410.1, 303 aa)
  3-methyl-2-oxobutanoate + acetyl-CoA + H2O = (2S)-2-isopropylmalate + CoA + H(+)
- LeuC, 3-isopropylmalate dehydratase large subunit (COG0065; EC 4.2.1.33): ALSL_RS01610 (WP_126536030.1, 471 aa)
  (2R,3S)-3-isopropylmalate = (2S)-2-isopropylmalate
- LeuD, 3-isopropylmalate dehydratase small subunit (COG0066; EC 4.2.1.33): ALSL_RS01605 (WP_126536028.1, 201 aa)
  (2R,3S)-3-isopropylmalate = (2S)-2-isopropylmalate
- IlvE, Branched-chain amino acid aminotransferase (COG0115; EC 2.6.1.42): ALSL_RS01615 (WP_126536032.1, 332 aa), ALSL_RS07860 (WP_126538039.1, 275 aa)
  L-leucine + 2-oxoglutarate = 4-methyl-2-oxopentanoate + L-glutamate
- AspB, Alanine aminotransferase (COG0436; EC 2.6.1.2): ALSL_RS00715 (WP_126535719.1, 413 aa), ALSL_RS08120 (WP_126538133.1, 406 aa), ALSL_RS08915 (WP_126538427.1, 381 aa)
  L-alanine + 2-oxoglutarate = pyruvate + L-glutamate
- TyrB, Aromatic amino acid transferase (COG1448; EC 2.6.1.57): ALSL_RS11665 (WP_126539364.1, 400 aa)
  an aromatic L-alpha-amino acid + 2-oxoglutarate = an aromatic oxo-acid + L-glutamate
